Porphyrin and chlorophyll metabolism in Methanothermus fervidus DSM 2088
Subsystem of KBase model GCF_000166095.1, a genome-scale metabolic model of Methanothermus fervidus DSM 2088. It holds 29 reactions and 15 genes.
The model file names no subsystems; reactions are grouped by the subsystem or pathway that their identifiers have in BiGG, VMH, KEGG or MetaCyc, so a group may be only a fragment of its pathway.

1. S-Adenosyl-L-methionine:precorrin-4 C20-methyltransferase, EC 2.1.1.130
   S-Adenosyl-L-methionine + Precorrin 2 ⇌ S-Adenosyl-homocysteine + H+ + Precorrin 3A  (cytosol)
   Genes: cobI [MFER_RS00840]

2. cobalt-precorrin-4 methyltransferase, EC 2.1.1.133
   S-Adenosyl-L-methionine + Cobalt-precorrin 4 ⇌ S-Adenosyl-homocysteine + H+ + Cobalt-precorrin 5  (cytosol)
   Genes: cobM [MFER_RS04250]

3. S-Adenosyl-L-methionine:1-precorrin-6Y C5,15-methyltransferase (C-12-decarboxylating), EC 2.1.1.132
   2 S-Adenosyl-L-methionine + Precorrin 6B ⇌ CO2 + 2 S-Adenosyl-homocysteine + 2 H+ + Precorrin 8  (cytosol)
   Genes: cbiT [MFER_RS06620]

4. S-adenosyl-L-methionine:precorrin-4 C11 methyltransferase, EC 2.1.1.133
   S-Adenosyl-L-methionine + Precorrin 4 ⇌ S-Adenosyl-homocysteine + H+ + Precorrin 5  (cytosol)
   Genes: cobM [MFER_RS04250]

5. S-Adenosyl-L-methionine:precorrin-3B C17-methyltransferase, EC 2.1.1.131
   S-Adenosyl-L-methionine + Precorrin 3B ⇌ S-Adenosyl-homocysteine + 2 H+ + Precorrin 4  (cytosol)
   Genes: cobJ [MFER_RS06085]

6. precorrin-3B C17-methyltransferase, EC 2.1.1.131
   S-Adenosyl-L-methionine + Cobalt-precorrin 3 ⇌ S-Adenosyl-homocysteine + Cobalt-precorrin 4  (cytosol)
   Genes: cobJ [MFER_RS06085]

7. S-adenosyl-L-methionine:precorrin-7 C15-methyltransferase (C-12-decarboxylating), EC 2.1.1.196
   S-Adenosyl-L-methionine + Cobalt-precorrin 7 ⇌ CO2 + S-Adenosyl-homocysteine + Cobalt-precorrin 8  (cytosol)
   Genes: cbiT [MFER_RS06620]

8. precorrin-8X methylmutase, EC 5.4.1.2, 5.4.99.60
   2 H+ + Cobalt-precorrin 8 ⇌ Cobyrinate  (cytosol)
   Genes: MFER_RS03000

9. Precorrin 8X 11,12-methylmutase, EC 5.4.1.2, 5.4.99.61
   3 H+ + Precorrin 8 ⇌ Hydrogenobyrinate  (cytosol)
   Genes: MFER_RS03000

10. 5-aminolevulinate hydro-lyase (adding 5-aminolevulinate and cyclizing; porphobilinogen-forming), EC 4.2.1.24
   2 5-Aminolevulinate → 2 H2O + H+ + Porphobilinogen  (cytosol)
   Genes: hemB [MFER_RS06460]

11. porphobilinogen:(4-[2-carboxyethyl]-3-[carboxymethyl]pyrrol-2-yl)methyltransferase (hydrolysing), EC 2.5.1.61, 4.3.1.8
   H2O + 4 Porphobilinogen → 4 NH3 + Hydroxymethylbilane  (cytosol)
   Genes: hemC [MFER_RS06195]

12. Hydroxymethylbilane hydro-lyase(cyclizing), EC 4.2.1.75
   Hydroxymethylbilane ⇌ H2O + UroporphyrinogenIII  (cytosol)
   Genes: MFER_RS06675

13. Uroporphyrinogen-III carboxy-lyase, EC 4.1.1.37
   4 H+ + UroporphyrinogenIII → 4 CO2 + CoproporphyrinogenIII  (cytosol)

14. (S)-4-Amino-5-oxopentanoate 4,5-aminomutase, EC 5.4.3.8
   5-Aminolevulinate ⇌ L-Glutamate1-semialdehyde  (cytosol)
   Genes: hemL [MFER_RS03005]

15. L-glutamate-semialdehyde: NADP+ oxidoreductase(L-glutamyl-tRNA(Glu)-forming), EC 1.2.1.70
   NADPH + H+ + L-Glutamyl-tRNA-Glu ⇌ NADP + L-Glutamate1-semialdehyde + tRNA-Glu  (cytosol)
   Genes: hemA [MFER_RS01590]

16. L-Glutamate:tRNA(Glu) ligase (AMP-forming), EC 6.1.1.17, 6.1.1.24
   ATP + L-Glutamate + tRNA-Glu → PPi + AMP + H+ + L-Glutamyl-tRNA-Glu  (cytosol)
   Genes: MFER_RS04585

17. adenosylcobyric acid synthase (glutamine-hydrolysing), EC 6.3.5.10
   4 H2O + 4 ATP + 4 L-Glutamine + Adenosyl cobyrinate diamide ⇌ 4 ADP + 4 Phosphate + 4 L-Glutamate + 4 H+ + Adenosylcobyric acid  (cytosol)
   Genes: cobQ [MFER_RS02085]

18. adenosylcobyric acid:(R)-1-aminopropan-2-yl phosphate ligase, EC 6.3.1.10
   ATP + (R)-1-Aminopropan-2-yl phosphate + Adenosylcobyric acid ⇌ ADP + Phosphate + H+ + Adenosyl cobinamide phosphate  (cytosol)
   Genes: MFER_RS05745

19. Adenosyl cobinamide phosphate guanyltransferase, EC 2.7.7.62
   GTP + Adenosyl cobinamide phosphate → PPi + H+ + Adenosylcobinamide-GDP  (cytosol)

20. Adenosylcobalamin 5'-phosphate synthase, EC 2.7.8.26
   alpha-Ribazole + Adenosylcobinamide-GDP ⇌ H+ + GMP + Calomide  (cytosol)
   Genes: cobS [MFER_RS00625]

21. adenosylcobyric acid:(R)-1-aminopropan-2-ol ligase (ADP-forming), EC 6.3.1.10
   ATP + 1-Aminopropan-2-ol + Adenosylcobyric acid ⇌ ADP + Phosphate + H+ + Adenosyl cobinamide  (cytosol)
   Genes: MFER_RS05745

22. Adenosyl cobinamide kinase, EC 2.7.1.156
   ATP + Adenosyl cobinamide → ADP + H+ + Adenosyl cobinamide phosphate  (cytosol)

23. Nicotinate-nucleotide:dimethylbenzimidazole phospho-D-ribosyltransferase, EC 2.4.2.21
   Nicotinate ribonucleotide + Dimethylbenzimidazole ⇌ H+ + Niacin + alpha-Ribazole 5'-phosphate  (cytosol)
   Genes: MFER_RS05860

24. alpha-ribazole 5-phosphate phosphatase, EC 3.1.3.73
   H2O + alpha-Ribazole 5'-phosphate → Phosphate + alpha-Ribazole  (cytosol)

25. Protoporphyrinogen-IX:oxygen oxidoreductase, EC 1.3.3.4
   3 O2 + 2 ProtoporphyrinogenIX → 6 H2O + 2 Protoporphyrin  (cytosol)

26. protoheme ferro-lyase (protoporphyrin-forming), EC 4.99.1.1
   Protoporphyrin + Fe2+ → Heme + 2 H+  (cytosol)

27. ATP:cobinamide Cobeta-adenosyltransferase, EC 2.5.1.17
   ATP + H+ + Cobinamide → Triphosphate + Adenosyl cobinamide  (cytosol)

28. S-Adenosyl-L-methionine:uroporphyrin-III C-methyltransferase, EC 1.3.1.76
   NAD + Precorrin 2 → NADH + 2 H+ + Sirohydrochlorin  (cytosol)

29. S-Adenosyl-L-methionine:uroporphyrin-III C-methyltransferase, EC 4.99.1.4
   Sirohydrochlorin + Fe2+ → 2 H+ + Siroheme  (cytosol)